Organism: Manihot esculenta
Source: MapMan bin assignment (MapMan store resource 540)

Component (4):
LOC110626568, LOC110614167, LOC110620397, LOC110606800

Component DPa/b (2):
LOC110621301, LOC110623207

MapMan bin: Cell division > cell cycle organisation > cell cycle control > MuvB/DREAM regulatory complexes > E2F-DP dimer
Identifier: 13.2.1.9.4
Parent bin: Cell division > cell cycle organisation > cell cycle control > MuvB/DREAM regulatory complexes
Child terms with annotated genes: Cell division > cell cycle organisation > cell cycle control > MuvB/DREAM regulatory complexes > E2F-DP dimer > component E2F (4); Cell division > cell cycle organisation > cell cycle control > MuvB/DREAM regulatory complexes > E2F-DP dimer > component DPa/b (2)
